Biosynthesis of vancomycin group antibiotics - Polyangium aurulentum
KEGG pathway pauu01055
Organism: Polyangium aurulentum (Prokaryotes > Bacteria > Myxococcota > Polyangium)
The steps and any description are KEGG's general ones. This genome's genes are matched to them by orthology.
Class: Metabolism > Metabolism of terpenoids and polyketides

## Reactions
  (S)-4-Hydroxymandelate => 4-Hydroxyphenylglyoxylate. (S)-4-Hydroxymandelate + Oxygen <=> 4-Hydroxyphenylglyoxylate + Hydrogen peroxide (R06633, EC 1.1.3.46). Catalysed by 4-hydroxymandelate oxidase: E8A73_024105.

## Other genes on the map
  E8A73_008730: glycosyltransferase [K16444; EC 2.4.1.310]
